# Sulfur metabolism - Bifidobacterium animalis subsp. lactis Bl-04
KEGG pathway blc00920
Organism: Bifidobacterium animalis subsp. lactis Bl-04 (Prokaryotes > Bacteria > Actinomycetota > Bifidobacterium)
Projected from a reference pathway through KEGG orthologs, so not all of it need apply to this organism.
Class: Metabolism > Energy metabolism

## Reactions
  O-Succinyl-L-homoserine + Hydrogen sulfide => Succinate + L-Homocysteine. O-Succinyl-L-homoserine + Hydrogen sulfide <=> L-Homocysteine + Succinate (R01288, EC 2.5.1.48). Catalysed by cystathionine gamma-synthase: Balac_0563.
  L-Homoserine => O-Succinyl-L-homoserine. Succinyl-CoA + L-Homoserine <=> CoA + O-Succinyl-L-homoserine (R01777, EC 2.3.1.46). Catalysed by homoserine O-succinyltransferase/O-acetyltransferase: Balac_1436.

## Other genes on the map
  Balac_1019: extracellular solute-binding protein [K15553]
  Balac_1018: binding-protein-dependent transport systems, inner membrane component [K15554]
  Balac_1020: ABC transporter related protein [K15555; EC 7.6.2.14]
